Glutathione metabolism in Yoonia ponticola

Class: Sulfur metabolism. Proteins placed by automatic annotation (unreviewed entries).

Member: glutathione gamma-glutamate hydrolase (EC 3.4.19.13); gamma-glutamyltransferase (EC 2.3.2.2). Genes: FHS72_000246 (A0A7W9BHH8)
  glutathione + H2O = L-cysteinylglycine + L-glutamate [RHEA:28807]
  an N-terminal (5-L-glutamyl)-[peptide] + an alpha-amino acid = 5-L-glutamyl amino acid + an N-terminal L-alpha-aminoacyl-[peptide] [RHEA:23904]
  an S-substituted glutathione + H2O = an S-substituted L-cysteinylglycine + L-glutamate [RHEA:59468]
